A pathway in Sus scrofa.

Interactions (the order is not curated; it follows the arrows of the diagram):
1. Acetyl-CoA [mitochondria] + (ATP, CO₂) leads to Malonyl-CoA [mitochondria] (catalysed by ACACA [mitochondria])
2. Malonyl-CoA [mitochondria] leads to Malonyl-ACP [mitochondria] (catalysed by MCAT [mitochondria])
3. Malonyl-ACP [mitochondria] leads to 3-Ketoacyl-ACP [mitochondria] + (ATP, CO₂) (catalysed by OXSM [mitochondria])
4. 3-Ketoacyl-ACP [mitochondria] + (H, NADPH) leads to 3-Hydroxyacyl-ACP [mitochondria] + NADP [mitochondria] (catalysed by HSD17B12 [mitochondria])
5. 3-Hydroxyacyl-ACP [mitochondria] leads to Trans-2-enoyl-ACP [mitochondria] + water [mitochondria] (catalysed by HTD2 [mitochondria])
6. Trans-2-enoyl-ACP [mitochondria] + (H, NADPH) leads to Acyl-ACP [mitochondria] + NADP [mitochondria] (catalysed by MECR [mitochondria])
7. Acyl-ACP [mitochondria] leads to Acetyl/Acyl-ACP [mitochondria] (dashed line)
8. Acyl-ACP [mitochondria] leads to Medium/Long-chain fatty acids [mitochondria]
9. Acyl-ACP [mitochondria] leads to Octanoyl-ACP [mitochondria]
10. Acetyl/Acyl-ACP [mitochondria] leads to 3-Ketoacyl-ACP [mitochondria] (catalysed by OXSM [mitochondria])

Genes and proteins (6): MECR, HSD17B12, HTD2, ACACA, MCAT, OXSM

Metabolites: H (CHEBI:15378), Malonyl-CoA (HMDB0001175), 3-Ketoacyl-ACP (CHEBI:57347), Malonyl-ACP (KEGG Compound C01209), Octanoyl-ACP (CHEBI:7725), Acetyl-CoA (HMDB0001206), ATP (HMDB0000538), CO₂ (HMDB0001967), 3-Hydroxyacyl-ACP (CHEBI:57318), Trans-2-enoyl-ACP (KEGG Compound C05748), Acyl-ACP, Medium/Long-chain fatty acids, Acetyl/Acyl-ACP (Wikidata Q59811305), NADP (HMDB0000217), NADPH (HMDB0000221), water (HMDB0002111)

Pathway name: Mitochondrial fatty acid synthesis pathway
Sus scrofa pathway, WikiPathways WP4317
This pathway was inferred from Homo sapiens pathway WP4317.gpml (WP4317_r140505) with a 83.0% conversion rate.
Classified as: citric acid cycle pathway; classic metabolic pathway

Schematic presentation of the sequence of events. The indicated abbreviations follow the nomenclature used for the human enzymes and proteins. ACC, acetyl-CoA carboxylase; MCT, malonyl-CoA transferase; ACP, acyl-carrier protein; KAS, ketoacyl synthase; KAR, ketoacyl reductase; HTD2, hydroxyacyl-thioester reductase type 2; ETR, enoyl-thioester reductase. [J. Kastaniotis et al 2010]

Diagram labels: Mitochondrion
Notes on components:
- Acetyl-CoA: The ChEBI ID with the correct charge is: 57288
- ATP: The ChEBI ID with the correct charge is: 30616
- NADPH: The ChEBI ID with the correct charge is: 57783
References:
- Liu TC et al. (1993) Identification of two missense mutations in a dihydrolipoamide dehydrogenase-deficient patient. Proc Natl Acad Sci U S A. PMID 8506365
- Hiltunen JK et al. (2009) Mitochondrial fatty acid synthesis type II: more than just fatty acids. J Biol Chem. PMID 19028688
- Sheu KF et al. (1999) The alpha-ketoglutarate dehydrogenase complex. Ann N Y Acad Sci. PMID 10672230
- Des Rosiers C et al. (1994) Reversibility of the mitochondrial isocitrate dehydrogenase reaction in the perfused rat liver. Evidence from isotopomer analysis of citric acid cycle intermediates. J Biol Chem. PMID 7961626
- Lawson AM et al. (1976) Urinary organic acids in man. I. Normal patterns. Clin Chem. PMID 949837
- Lambeth DO et al. (2004) Expression of two succinyl-CoA synthetases with different nucleotide specificities in mammalian tissues. J Biol Chem. PMID 15234968
- Johnson JD et al. (1998) Characterization of the ATP- and GTP-specific succinyl-CoA synthetases in pigeon. The enzymes incorporate the same alpha-subunit. J Biol Chem. PMID 9765290
- Hiltunen JK et al. (2010) Mitochondrial fatty acid synthesis and respiration. Biochim Biophys Acta. PMID 20226757
- Sazanov LA et al. (1994) Proton-translocating transhydrogenase and NAD- and NADP-linked isocitrate dehydrogenases operate in a substrate cycle which contributes to fine regulation of the tricarboxylic acid cycle activity in mitochondria. FEBS Lett. PMID 8187868
- Des Rosiers C et al. (1995) Isotopomer analysis of citric acid cycle and gluconeogenesis in rat liver. Reversibility of isocitrate dehydrogenase and involvement of ATP-citrate lyase in gluconeogenesis. J Biol Chem. PMID 7730304
- Fernandez CA et al. (1995) Modeling of liver citric acid cycle and gluconeogenesis based on 13C mass isotopomer distribution analysis of intermediates. J Biol Chem. PMID 7730305
- Comte B et al. (2002) Reverse flux through cardiac NADP(+)-isocitrate dehydrogenase under normoxia and ischemia. Am J Physiol Heart Circ Physiol. PMID 12234803
- Krebs HA et al. (1952) The conversion of citrate into cis-aconitate and isocitrate in the presence of aconitase. Biochem J. PMID 13018271
- Greksák M et al. (1982) Citrate synthesis in intact rat-liver mitochondria is irreversible. Eur J Biochem. PMID 7060582
- Gabriel JL et al. (1986) Activity of purified NAD-specific isocitrate dehydrogenase at modulator and substrate concentrations approximating conditions in mitochondria. Metabolism. PMID 3724458
- Hoek JB et al. (1988) Physiological roles of nicotinamide nucleotide transhydrogenase. Biochem J. PMID 3052428